complex N-linked glycan biosynthesis (plants) in Pleurocladia lacustris
Subsystem of phaeogem Pleurocladia lacustris, a genome-scale metabolic model of Pleurocladia lacustris. It holds 3 reactions and 4 genes.

1. 2.4.1.101-RXN
   UDP-N-acetyl-α-D-glucosamine + Man5(GlcNAc)2-[protein] (isomer 5A1,2) → H+ + Man5(GlcNAc)3-[protein] + UDP  (cytosol)
   Genes: (P_lacustris_contig1839_5013_1) or (P_lacustris_contig989_16171_1) or (P_lacustris_contig989_16172_1)

2. RXN-19009
   GDP-β-L-fucose + a β-D-GlcNAc-(1→2)-α-D-Man-(1→3)-[β-D-GlcNAc-(1→2)-α-D-Man-(1→6)]-[β-D-Xyl-(1→2)]-β-D-Man-(1→4)-β-D-GlcNAc-(1→4)-β-D-GlcNAc}-N-Asn-[protein] → a β-D-GlcNAc-(1→2)-α-D-Man-(1→3)-[β-D-GlcNAc-(1→2)-α-D-Man-(1→6)]-[β-D-Xyl-(1→2)]-β-D-Man-(1→4)-β-D-GlcNAc-(1→4)-[α-L-Fuc-(1→3)]-β-D-GlcNAc}-N-Asn-[protein] + H+ + GDP  (cytosol)
   Genes: P_lacustris_contig86_15082_1

3. RXN-19011
   2 GDP-β-L-fucose + a β-D-Gal-(1→3)-β-D-GlcNAc-(1→2)-α-D-Man-(1→3)-[β-D-Gal-(1→3)-β-D-GlcNAc-(1→2)-α-D-Man-(1→6)]-[β-D-Xyl-(1→2)]-β-D-Man-(1→4)-β-D-GlcNAc-(1→4)-[α-L-Fuc-(1→3)]-β-D-GlcNAc-N-Asn-[protein] → a β-D-Gal-(1→3)-[α-L-Fuc-(1→4)]-β-D-GlcNAc-(1→2)-α-D-Man-(1→3)-[β-D-Gal-(1→3)-[α-L-Fuc-(1→4)]-β-D-GlcNAc-(1→2)-α-D-Man-(1→6)]-[β-D-Xyl-(1→2)]-β-D-Man-(1→4)-β-D-GlcNAc-(1→4)-[α-L-Fuc-(1→3)]-β-D-GlcNAc-N-Asn-[protein] + 2 GDP + 2 H+  (cytosol)
   Genes: P_lacustris_contig86_15082_1

Genes: P_lacustris_contig1839_5013_1, P_lacustris_contig989_16171_1, P_lacustris_contig989_16172_1, P_lacustris_contig86_15082_1